heparan sulfate biosynthesis in Scytosiphon promiscuus
Subsystem of 16bestgem Scytosiphon promiscuus MALE, a genome-scale metabolic model of Scytosiphon promiscuus. It holds 5 reactions and 12 genes.

1. 2.4.1.223-RXN
   UDP-N-acetyl-α-D-glucosamine + a 3-O-[β-D-GlcA-(1→3)-β-D-Gal-(1→3)-β-D-Gal-(1→4)-β-D-Xyl]-[core protein] => a 3-O-[α-D-GlcNAc-(1→4)-β-D-GlcA-(1→3)-β-D-Gal-(1→3)-β-D-Gal-(1→4)-β-D-Xyl]-[core protein] + H+ + UDP  (cytosol)
   Genes: S_promiscuus_M_contig3_9470_1

2. N-acetylglucosaminyl-proteoglycan 4-beta-glucuronosyltransferase (2.4.1.225-RXN)
   UDP-α-D-glucuronate + a 3-O-[α-D-GlcNAc-(1→4)-β-D-GlcA-(1→3)-β-D-Gal-(1→3)-β-D-Gal-(1→4)-β-D-Xyl]-[core protein] => H+ + a 3-O-[β-D-GlcA-(1→3)-α-D-GlcNAc-(1→4)-β-D-GlcA-(1→3)-β-D-Gal-(1→3)-β-D-Gal-(1→4)-β-D-Xyl]-[core protein] + UDP  (cytosol)
   Genes: (S_promiscuus_M_contig3_9470_1) or (S_promiscuus_M_contig7_17282_1) or (S_promiscuus_M_contig14_2854_1) or (S_promiscuus_M_contig10_1054_1 and S_promiscuus_M_contig10_1053_1) or (S_promiscuus_M_contig51_15191_1) or (S_promiscuus_M_contig24_7200_1 and S_promiscuus_M_contig10_1053_1 and S_promiscuus_M_contig10_1054_1 and S_promiscuus_M_contig24_7199_1 and S_promiscuus_M_contig51_15191_1) or (S_promiscuus_M_contig24_7199_1 and S_promiscuus_M_contig24_7200_1) or (S_promiscuus_M_contig24_7199_1 and S_promiscuus_M_contig24_7200_1 and S_promiscuus_M_contig10_1054_1 and S_promiscuus_M_contig10_1053_1)

3. UDP-N-acetyl-D-glucosamine:beta-D-glucuronosyl-(1->4)-N-acetyl-alpha-D-glucosaminyl-proteoglycan 4-alpha-N-acetylglucosaminyltransferase (2.4.1.224-RXN)
   UDP-N-acetyl-α-D-glucosamine + a 3-O-[β-D-GlcA-(1→3)-α-D-GlcNAc-(1→4)-β-D-GlcA-(1→3)-β-D-Gal-(1→3)-β-D-Gal-(1→4)-β-D-Xyl]-[core protein] => a 3-O-[α-D-GlcNAc-(1→4)-β-D-GlcA-(1→3)-α-D-GlcNAc-(1→4)-β-D-GlcA-(1→3)-β-D-Gal-(1→3)-β-D-Gal-(1→4)-β-D-Xyl]-[core protein] + UDP + H+  (cytosol)
   Genes: (S_promiscuus_M_contig7_17282_1) or (S_promiscuus_M_contig3_9470_1) or (S_promiscuus_M_contig24_7200_1 and S_promiscuus_M_contig10_1053_1 and S_promiscuus_M_contig10_1054_1 and S_promiscuus_M_contig24_7199_1 and S_promiscuus_M_contig51_15191_1) or (S_promiscuus_M_contig14_2854_1) or (S_promiscuus_M_contig51_15191_1) or (S_promiscuus_M_contig24_7199_1 and S_promiscuus_M_contig24_7200_1) or (S_promiscuus_M_contig24_7199_1 and S_promiscuus_M_contig24_7200_1 and S_promiscuus_M_contig10_1054_1 and S_promiscuus_M_contig10_1053_1) or (S_promiscuus_M_contig10_1054_1 and S_promiscuus_M_contig10_1053_1)

4. [heparan sulfate]-glucosamine N-sulfotransferase (HEPARITIN-SULFOTRANSFERASE-RXN)
   a deacetylated heparosan-[core protein] + 3'-phosphoadenylyl-sulfate => a heparan sulfate containing α-D-N-sulfoglucosamine + adenosine 3',5'-bisphosphate  (cytosol)
   Genes: S_promiscuus_M_contig8_17931_1

5. 3'-phosphoadenylyl-sulfate:[heparan sulfate]-glucosamine 3-sulfotransferase (2.8.2.29-RXN)
   a heparan sulfate containing α-D-N-sulfoglucosamine + 3'-phosphoadenylyl-sulfate => a [heparan sulfate] containing α-D-N-sulfoglucosamine 3-O-sulfate + adenosine 3',5'-bisphosphate + H+  (cytosol)
   Genes: (S_promiscuus_M_contig6_16138_1 and S_promiscuus_M_contig6_16142_1) or (S_promiscuus_M_contig42_13192_1)